Organism: Solanum tuberosum
Source: PlantRegMap
Method: promoter motif matches that lie in conserved elements or pass the FunTFBS conservation filter

Targets with a functional binding site (FunTFBS) (145):
KST1 PGSC0003DMG400000136 PGSC0003DMG400000441 PGSC0003DMG400000521 PGSC0003DMG400000638 PGSC0003DMG400000716 PGSC0003DMG400000919 PGSC0003DMG400001091 PGSC0003DMG400001589 PGSC0003DMG400001760 PGSC0003DMG400002870 PGSC0003DMG400003186 PGSC0003DMG400003642 PGSC0003DMG400003813 PGSC0003DMG400003985 PGSC0003DMG400004044 PGSC0003DMG400004312 PGSC0003DMG400004508 PGSC0003DMG400004865 PGSC0003DMG400004919 PGSC0003DMG400004932 PGSC0003DMG400006039 PGSC0003DMG400006202 PGSC0003DMG400006660 PGSC0003DMG400007144
PGSC0003DMG400007288 PGSC0003DMG400008029 PGSC0003DMG400008220 PGSC0003DMG400008377 PGSC0003DMG400008857 PGSC0003DMG400009125 PGSC0003DMG400009507 PGSC0003DMG400009886 PGSC0003DMG400010080 PGSC0003DMG400010153 PGSC0003DMG400010253 PGSC0003DMG400010417 PGSC0003DMG400010544 PGSC0003DMG400011447 PGSC0003DMG400011483 PGSC0003DMG400011729 PGSC0003DMG400012273 PGSC0003DMG400012301 PGSC0003DMG400012328 PGSC0003DMG400012438 PGSC0003DMG400012711 PGSC0003DMG400012995 PGSC0003DMG400013176 PGSC0003DMG400013476 PGSC0003DMG400014013
PGSC0003DMG400014121 PGSC0003DMG400014279 PGSC0003DMG400014791 PGSC0003DMG400015467 PGSC0003DMG400015898 PGSC0003DMG400017042 PGSC0003DMG400017054 PGSC0003DMG400017175 PGSC0003DMG400017423 PGSC0003DMG400017724 PGSC0003DMG400018108 PGSC0003DMG400018668 PGSC0003DMG400019702 PGSC0003DMG400019739 PGSC0003DMG400020154 PGSC0003DMG400020251 PGSC0003DMG400020435 PGSC0003DMG400020491 PGSC0003DMG400020595 PGSC0003DMG400021136 PGSC0003DMG400021409 PGSC0003DMG400021459 PGSC0003DMG400021636 PGSC0003DMG400021697 PGSC0003DMG400021878
PGSC0003DMG400022305 PGSC0003DMG400022633 PGSC0003DMG400022727 PGSC0003DMG400022782 PGSC0003DMG400023243 PGSC0003DMG400023427 PGSC0003DMG400023850 PGSC0003DMG400024426 PGSC0003DMG400024721 PGSC0003DMG400024800 PGSC0003DMG400024825 PGSC0003DMG400025477 PGSC0003DMG400025765 PGSC0003DMG400025794 PGSC0003DMG400026003 PGSC0003DMG400026250 PGSC0003DMG400026280 PGSC0003DMG400026283 PGSC0003DMG400027568 PGSC0003DMG400027683 PGSC0003DMG400027752 PGSC0003DMG400027873 PGSC0003DMG400027962 PGSC0003DMG400028204 PGSC0003DMG400028335
PGSC0003DMG400028460 PGSC0003DMG400028468 PGSC0003DMG400028622 PGSC0003DMG400028986 PGSC0003DMG400029320 PGSC0003DMG400029336 PGSC0003DMG400030273 PGSC0003DMG400030918 PGSC0003DMG400030952 PGSC0003DMG400031000 PGSC0003DMG400031279 PGSC0003DMG400031424 PGSC0003DMG400031534 PGSC0003DMG400032257 PGSC0003DMG400033581 PGSC0003DMG400033914 PGSC0003DMG400034382 PGSC0003DMG400037001 PGSC0003DMG400037968 PGSC0003DMG400038365 PGSC0003DMG400040020 PGSC0003DMG400043881 PGSC0003DMG400044141 PGSC0003DMG400044624 PGSC0003DMG400044815
PGSC0003DMG400044941 PGSC0003DMG400045045 PGSC0003DMG400045853 PGSC0003DMG400046389 PGSC0003DMG400046652 PGSC0003DMG401000020 PGSC0003DMG401006646 PGSC0003DMG401026977 PGSC0003DMG401026994 PGSC0003DMG402004120 PGSC0003DMG402004292 PGSC0003DMG402006167 PGSC0003DMG402011802 PGSC0003DMG402014313 PGSC0003DMG402015043 PGSC0003DMG402015455 PGSC0003DMG402016766 PGSC0003DMG402019826 PGSC0003DMG402023624 PGSC0003DMG402028829

Targets with a motif in a conserved element (372):
BBR/BPC1, ndhI, PGSC0003DMG400000187, PGSC0003DMG400000189, PGSC0003DMG400000211, PGSC0003DMG400000280, PGSC0003DMG400000418, PGSC0003DMG400000422, PGSC0003DMG400000572, PGSC0003DMG400000597, PGSC0003DMG400000771, PGSC0003DMG400000792, PGSC0003DMG400000823, PGSC0003DMG400000824, PGSC0003DMG400000915, PGSC0003DMG400000937, PGSC0003DMG400001118, PGSC0003DMG400001396, PGSC0003DMG400001545, PGSC0003DMG400001568, PGSC0003DMG400001593, PGSC0003DMG400001684, PGSC0003DMG400001700, PGSC0003DMG400001712, PGSC0003DMG400001796,
PGSC0003DMG400001806, PGSC0003DMG400002107, PGSC0003DMG400002153, PGSC0003DMG400002495, PGSC0003DMG400002530, PGSC0003DMG400002824, PGSC0003DMG400002868, PGSC0003DMG400002880, PGSC0003DMG400003086, PGSC0003DMG400003115, PGSC0003DMG400003126, PGSC0003DMG400003271, PGSC0003DMG400003707, PGSC0003DMG400003879, PGSC0003DMG400004056, PGSC0003DMG400004086, PGSC0003DMG400004459, PGSC0003DMG400004636, PGSC0003DMG400004657, PGSC0003DMG400004735, PGSC0003DMG400004882, PGSC0003DMG400004911, PGSC0003DMG400004916, PGSC0003DMG400005073, PGSC0003DMG400005083,
PGSC0003DMG400005154, PGSC0003DMG400005252, PGSC0003DMG400005334, PGSC0003DMG400005380, PGSC0003DMG400005604, PGSC0003DMG400005670, PGSC0003DMG400005958, PGSC0003DMG400006027, PGSC0003DMG400006129, PGSC0003DMG400006444, PGSC0003DMG400006472, PGSC0003DMG400006516, PGSC0003DMG400006729, PGSC0003DMG400006741, PGSC0003DMG400006807, PGSC0003DMG400006845, PGSC0003DMG400006967, PGSC0003DMG400006986, PGSC0003DMG400006988, PGSC0003DMG400007095, PGSC0003DMG400007174, PGSC0003DMG400007186, PGSC0003DMG400007809, PGSC0003DMG400007907, PGSC0003DMG400007947,
PGSC0003DMG400007960, PGSC0003DMG400007964, PGSC0003DMG400008065, PGSC0003DMG400008205, PGSC0003DMG400008302, PGSC0003DMG400008413, PGSC0003DMG400008461, PGSC0003DMG400008469, PGSC0003DMG400008481, PGSC0003DMG400008499, PGSC0003DMG400008539, PGSC0003DMG400008662, PGSC0003DMG400008824, PGSC0003DMG400008826, PGSC0003DMG400008989, PGSC0003DMG400009012, PGSC0003DMG400009026, PGSC0003DMG400009052, PGSC0003DMG400009053, PGSC0003DMG400009208, PGSC0003DMG400009233, PGSC0003DMG400009302, PGSC0003DMG400009370, PGSC0003DMG400009458, PGSC0003DMG400009536,
PGSC0003DMG400009918, PGSC0003DMG400009989, PGSC0003DMG400010010, PGSC0003DMG400010167, PGSC0003DMG400010378, PGSC0003DMG400010400, PGSC0003DMG400010409, PGSC0003DMG400010472, PGSC0003DMG400010746, PGSC0003DMG400010771, PGSC0003DMG400010780, PGSC0003DMG400011051, PGSC0003DMG400011359, PGSC0003DMG400011810, PGSC0003DMG400012117, PGSC0003DMG400012132, PGSC0003DMG400012202, PGSC0003DMG400012215, PGSC0003DMG400012229, PGSC0003DMG400012304, PGSC0003DMG400012348, PGSC0003DMG400012387, PGSC0003DMG400012407, PGSC0003DMG400012586, PGSC0003DMG400012969,
PGSC0003DMG400012991, PGSC0003DMG400013300, PGSC0003DMG400013348, PGSC0003DMG400013354, PGSC0003DMG400013493, PGSC0003DMG400013587, PGSC0003DMG400013736, PGSC0003DMG400013869, PGSC0003DMG400013897, PGSC0003DMG400013900, PGSC0003DMG400013928, PGSC0003DMG400014109, PGSC0003DMG400014236, PGSC0003DMG400014310, PGSC0003DMG400014447, PGSC0003DMG400014479, PGSC0003DMG400014555, PGSC0003DMG400014597, PGSC0003DMG400014621, PGSC0003DMG400015059, PGSC0003DMG400015180, PGSC0003DMG400015386, PGSC0003DMG400015406, PGSC0003DMG400015441, PGSC0003DMG400015480,
PGSC0003DMG400015547, PGSC0003DMG400015611, PGSC0003DMG400015853, PGSC0003DMG400015874, PGSC0003DMG400016053, PGSC0003DMG400016196, PGSC0003DMG400016227, PGSC0003DMG400016232, PGSC0003DMG400016460, PGSC0003DMG400016467, PGSC0003DMG400016488, PGSC0003DMG400016520, PGSC0003DMG400016751, PGSC0003DMG400016821, PGSC0003DMG400016830, PGSC0003DMG400016884, PGSC0003DMG400017027, PGSC0003DMG400017053, PGSC0003DMG400017149, PGSC0003DMG400017163, PGSC0003DMG400017172, PGSC0003DMG400017350, PGSC0003DMG400017461, PGSC0003DMG400017474, PGSC0003DMG400017494,
PGSC0003DMG400017547, PGSC0003DMG400017625, PGSC0003DMG400017678, PGSC0003DMG400017715, PGSC0003DMG400017856, PGSC0003DMG400018112, PGSC0003DMG400018239, PGSC0003DMG400018362, PGSC0003DMG400018472, PGSC0003DMG400018528, PGSC0003DMG400018541, PGSC0003DMG400018548, PGSC0003DMG400018626, PGSC0003DMG400018640, PGSC0003DMG400018809, PGSC0003DMG400018830, PGSC0003DMG400018849, PGSC0003DMG400019351, PGSC0003DMG400019408, PGSC0003DMG400019447, PGSC0003DMG400019467, PGSC0003DMG400019480, PGSC0003DMG400019489, PGSC0003DMG400019518, PGSC0003DMG400019575,
PGSC0003DMG400019656, PGSC0003DMG400019727, PGSC0003DMG400019892, PGSC0003DMG400019898, PGSC0003DMG400020114, PGSC0003DMG400020299, PGSC0003DMG400020314, PGSC0003DMG400020364, PGSC0003DMG400020387, PGSC0003DMG400020414, PGSC0003DMG400020568, PGSC0003DMG400020614, PGSC0003DMG400020711, PGSC0003DMG400020869, PGSC0003DMG400020980, PGSC0003DMG400021139, PGSC0003DMG400021151, PGSC0003DMG400021198, PGSC0003DMG400021575, PGSC0003DMG400021744, PGSC0003DMG400022143, PGSC0003DMG400022247, PGSC0003DMG400022271, PGSC0003DMG400022384, PGSC0003DMG400022404,
PGSC0003DMG400022474, PGSC0003DMG400022577, PGSC0003DMG400022634, PGSC0003DMG400022653, PGSC0003DMG400022669, PGSC0003DMG400022676, PGSC0003DMG400022704, PGSC0003DMG400022867, PGSC0003DMG400023084, PGSC0003DMG400023132, PGSC0003DMG400023213, PGSC0003DMG400023335, PGSC0003DMG400023357, PGSC0003DMG400023426, PGSC0003DMG400023472, PGSC0003DMG400023669, PGSC0003DMG400023694, PGSC0003DMG400023770, PGSC0003DMG400024267, PGSC0003DMG400024465, PGSC0003DMG400024484, PGSC0003DMG400024550, PGSC0003DMG400024560, PGSC0003DMG400024576, PGSC0003DMG400024772,
PGSC0003DMG400024844, PGSC0003DMG400024890, PGSC0003DMG400024902, PGSC0003DMG400024942, PGSC0003DMG400024981, PGSC0003DMG400025176, PGSC0003DMG400025256, PGSC0003DMG400025272, PGSC0003DMG400025757, PGSC0003DMG400025864, PGSC0003DMG400026035, PGSC0003DMG400026106, PGSC0003DMG400026126, PGSC0003DMG400026345, PGSC0003DMG400026413, PGSC0003DMG400026431, PGSC0003DMG400026460, PGSC0003DMG400026578, PGSC0003DMG400026858, PGSC0003DMG400027070, PGSC0003DMG400027206, PGSC0003DMG400027281, PGSC0003DMG400027362, PGSC0003DMG400027446, PGSC0003DMG400027502,
PGSC0003DMG400027517, PGSC0003DMG400027733, PGSC0003DMG400027734, PGSC0003DMG400028012, PGSC0003DMG400028191, PGSC0003DMG400028233, PGSC0003DMG400028288, PGSC0003DMG400028357, PGSC0003DMG400028375, PGSC0003DMG400028378, PGSC0003DMG400028462, PGSC0003DMG400028467, PGSC0003DMG400028559, PGSC0003DMG400028775, PGSC0003DMG400028779, PGSC0003DMG400028841, PGSC0003DMG400028961, PGSC0003DMG400028963, PGSC0003DMG400029146, PGSC0003DMG400029325, PGSC0003DMG400029356, PGSC0003DMG400029534, PGSC0003DMG400029596, PGSC0003DMG400029832, PGSC0003DMG400029939,
PGSC0003DMG400030330, PGSC0003DMG400030348, PGSC0003DMG400030406, PGSC0003DMG400030516, PGSC0003DMG400030575, PGSC0003DMG400030582, PGSC0003DMG400030907, PGSC0003DMG400030942, PGSC0003DMG400031062, PGSC0003DMG400031066, PGSC0003DMG400031075, PGSC0003DMG400031112, PGSC0003DMG400031168, PGSC0003DMG400031235, PGSC0003DMG400031266, PGSC0003DMG400031378, PGSC0003DMG400031500, PGSC0003DMG400031753, PGSC0003DMG400031761, PGSC0003DMG400031798, PGSC0003DMG400032110, PGSC0003DMG400032182, PGSC0003DMG400032228, PGSC0003DMG400032246, PGSC0003DMG400033078,
PGSC0003DMG400033616, PGSC0003DMG400034310, PGSC0003DMG400034831, PGSC0003DMG400035227, PGSC0003DMG400037723, PGSC0003DMG400038188, PGSC0003DMG400038752, PGSC0003DMG400039158, PGSC0003DMG400039274, PGSC0003DMG400039622, PGSC0003DMG400041171, PGSC0003DMG400041230, PGSC0003DMG400043946, PGSC0003DMG400044241, PGSC0003DMG400045042, PGSC0003DMG400045331, PGSC0003DMG400046345, PGSC0003DMG401000029, PGSC0003DMG401001693, PGSC0003DMG401003767, PGSC0003DMG401008965, PGSC0003DMG401017416, PGSC0003DMG401017663, PGSC0003DMG401020473, PGSC0003DMG401026767,
PGSC0003DMG401027691, PGSC0003DMG402000938, PGSC0003DMG402002393, PGSC0003DMG402002654, PGSC0003DMG402004568, PGSC0003DMG402006188, PGSC0003DMG402009929, PGSC0003DMG402014410, PGSC0003DMG402014520, PGSC0003DMG402015451, PGSC0003DMG402017380, PGSC0003DMG402017416, PGSC0003DMG402017663, PGSC0003DMG402019457, PGSC0003DMG402021149, PGSC0003DMG402021429, PGSC0003DMG402023000, PGSC0003DMG402023061, PGSC0003DMG402026767, PGSC0003DMG402031064, PGSC0003DMG403020232, rpoA

Regulon: PGSC0003DMG400023426 targets
